Fatty acid biosynthesis in Winogradskyella ouciana

Class: Lipid metabolism. Proteins placed by automatic annotation (unreviewed entries).

Member: beta-ketoacyl-[acyl-carrier-protein] synthase III (EC 2.3.1.180). Genes: fabH (F1003_10165, A0A7K1GDW4), fabH (F1003_09390, A0A7K1GFF2)
  malonyl-[ACP] + acetyl-CoA + H(+) = 3-oxobutanoyl-[ACP] + CO2 + CoA [RHEA:12080]
Member: 3-oxoacyl-[acyl-carrier-protein] reductase (EC 1.1.1.100). Genes: fabG (F1003_01595, A0A7K1G8L1)
  a (3R)-hydroxyacyl-[ACP] + NADP(+) = a 3-oxoacyl-[ACP] + NADPH + H(+) [RHEA:17397]
Member: beta-ketoacyl-[acyl-carrier-protein] synthase I (EC 2.3.1.41); beta-ketoacyl-[acyl-carrier-protein] synthase II (EC 2.3.1.179). Genes: fabF (F1003_08995, A0A7K1GCM9)
  a fatty acyl-[ACP] + malonyl-[ACP] + H(+) = a 3-oxoacyl-[ACP] + holo-[ACP] + CO2 [RHEA:22836]
  (9Z)-hexadecenoyl-[ACP] + malonyl-[ACP] + H(+) = 3-oxo-(11Z)-octadecenoyl-[ACP] + holo-[ACP] + CO2 [RHEA:55040]
Other members. Genes: accB (F1003_09385, A0A7K1GCV7), acpP (F1003_09000, A0A7K1GD84)
